Peptidoglycan biosynthesis in Sandaracinobacter neustonicus

Class: Cell wall biogenesis. Proteins placed by automatic annotation (unreviewed entries).

Member: D-alanine--D-alanine ligase (EC 6.3.2.4). Genes: ddl (FJQ54_13815, A0A501XG81)
  2 D-alanine + ATP = D-alanyl-D-alanine + ADP + phosphate + H(+) [RHEA:11224]
Member: UDP-N-acetylmuramate dehydrogenase (EC 1.3.1.98). Genes: murB (FJQ54_13805, A0A501XH26)
  UDP-N-acetyl-alpha-D-muramate + NADP(+) = UDP-N-acetyl-3-O-(1-carboxyvinyl)-alpha-D-glucosamine + NADPH + H(+) [RHEA:12248]
Member: glutamate racemase (EC 5.1.1.3). Genes: murI (FJQ54_08080, A0A501XMD8)
  L-glutamate = D-glutamate [RHEA:12813]
Member: UDP-N-acetylmuramoyl-L-alanine--D-glutamate ligase (EC 6.3.2.9). Genes: murD (FJQ54_13785, A0A501XG76)
  UDP-N-acetyl-alpha-D-muramoyl-L-alanine + D-glutamate + ATP = UDP-N-acetyl-alpha-D-muramoyl-L-alanyl-D-glutamate + ADP + phosphate + H(+) [RHEA:16429]
Member: UDP-N-acetylglucosamine 1-carboxyvinyltransferase (EC 2.5.1.7). Genes: murA (FJQ54_04190, A0A501XRF3)
  phosphoenolpyruvate + UDP-N-acetyl-alpha-D-glucosamine = UDP-N-acetyl-3-O-(1-carboxyvinyl)-alpha-D-glucosamine + phosphate [RHEA:18681]
Member: UDP-N-acetylmuramate--L-alanine ligase (EC 6.3.2.8). Genes: murC (FJQ54_13800, A0A501XFZ4)
  UDP-N-acetyl-alpha-D-muramate + L-alanine + ATP = UDP-N-acetyl-alpha-D-muramoyl-L-alanine + ADP + phosphate + H(+) [RHEA:23372]
Member: UDP-N-acetylmuramoyl-L-alanyl-D-glutamate--2,6-diaminopimelate ligase (EC 6.3.2.13). Genes: murE (FJQ54_13770, A0A501XGX2)
  UDP-N-acetyl-alpha-D-muramoyl-L-alanyl-D-glutamate + meso-2,6-diaminopimelate + ATP = UDP-N-acetyl-alpha-D-muramoyl-L-alanyl-gamma-D-glutamyl-meso-2,6-diaminopimelate + ADP + phosphate + H(+) [RHEA:23676]
Member: peptidoglycan glycosyltransferase (EC 2.4.99.28). Genes: mtgA (FJQ54_16510, A0A501XEC6), FJQ54_13450 (A0A501XH07), rodA (FJQ54_10945, A0A501XIQ1), FJQ54_07690 (A0A501XNB6)
  [GlcNAc-(1->4)-Mur2Ac(oyl-L-Ala-gamma-D-Glu-L-Lys-D-Ala-D-Ala)](n)-di-trans,octa-cis-undecaprenyl diphosphate + beta-D-GlcNAc-(1->4)-Mur2Ac(oyl-L-Ala-gamma-D-Glu-L-Lys-D-Ala-D-Ala)-di-trans,octa-cis-undecaprenyl diphosphate = [GlcNAc-(1->4)-Mur2Ac(oyl-L-Ala-gamma-D-Glu-L-Lys-D-Ala-D-Ala)](n+1)-di-trans,octa-cis-undecaprenyl diphosphate + di-trans,octa-cis-undecaprenyl diphosphate + H(+) [RHEA:23708]
Member: UDP-N-acetylmuramoyl-tripeptide--D-alanyl-D-alanine ligase (EC 6.3.2.10). Genes: murF (FJQ54_13775, A0A501XGX4)
  D-alanyl-D-alanine + UDP-N-acetyl-alpha-D-muramoyl-L-alanyl-gamma-D-glutamyl-meso-2,6-diaminopimelate + ATP = UDP-N-acetyl-alpha-D-muramoyl-L-alanyl-gamma-D-glutamyl-meso-2,6-diaminopimeloyl-D-alanyl-D-alanine + ADP + phosphate + H(+) [RHEA:28374]
Member: phospho-N-acetylmuramoyl-pentapeptide-transferase (EC 2.7.8.13). Genes: mraY (FJQ54_13780, A0A501XGF6)
  UDP-N-acetyl-alpha-D-muramoyl-L-alanyl-gamma-D-glutamyl-meso-2,6-diaminopimeloyl-D-alanyl-D-alanine + di-trans,octa-cis-undecaprenyl phosphate = di-trans,octa-cis-undecaprenyl diphospho-N-acetyl-alpha-D-muramoyl-L-alanyl-D-glutamyl-meso-2,6-diaminopimeloyl-D-alanyl-D-alanine + UMP [RHEA:28386]
Member: undecaprenyldiphospho-muramoylpentapeptide beta-N-acetylglucosaminyltransferase (EC 2.4.1.227). Genes: murG (FJQ54_13795, A0A501XGW8)
  di-trans,octa-cis-undecaprenyl diphospho-N-acetyl-alpha-D-muramoyl-L-alanyl-D-glutamyl-meso-2,6-diaminopimeloyl-D-alanyl-D-alanine + UDP-N-acetyl-alpha-D-glucosamine = di-trans,octa-cis-undecaprenyl diphospho-[N-acetyl-alpha-D-glucosaminyl-(1->4)]-N-acetyl-alpha-D-muramoyl-L-alanyl-D-glutamyl-meso-2,6-diaminopimeloyl-D-alanyl-D-alanine + UDP + H(+) [RHEA:31227]
Other members. Genes: FJQ54_17010 (A0A501XDS3), FJQ54_07510 (A0A501XN88), murJ (FJQ54_01935, A0A501XT71)
